Organism: Tessaracoccus antarcticus. Proteins placed by automatic annotation (unreviewed entries).

Sub-pathway: L-seryl-tRNA(Sec) from L-serine and tRNA(Sec)
Step 1 of 1: serine--tRNA ligase (EC 6.1.1.11). Genes: serS (EAX62_00810, A0A3M0GMF2)
  tRNA(Ser) + L-serine + ATP = L-seryl-tRNA(Ser) + AMP + diphosphate + H(+) [RHEA:12292]
  tRNA(Sec) + L-serine + ATP = L-seryl-tRNA(Sec) + AMP + diphosphate + H(+) [RHEA:42580]

Pathway: selenocysteinyl-tRNA(Sec) biosynthesis (aminoacyl-trna biosynthesis) in Tessaracoccus antarcticus.
